A KEGG organism pathway
Organism: Ruania suaedae (Prokaryotes > Bacteria > Actinomycetota > Ruania)
Projected from a reference pathway through KEGG orthologs, so not all of it need apply to this organism.

Genes:
* LQF12_12670: DNA polymerase III subunit epsilon [K02342; EC 2.7.7.7]
* LQF12_08850: DEDD exonuclease domain-containing protein [K02342; EC 2.7.7.7]
* dnaE (LQF12_06600): DNA polymerase III subunit alpha [K02337; EC 2.7.7.7]
* LQF12_01825: DNA polymerase III subunit gamma and tau [K02343; EC 2.7.7.7]
* LQF12_02055: DNA polymerase III subunit delta' [K02341; EC 2.7.7.7]
* holA (LQF12_09520): DNA polymerase III subunit delta [K02340; EC 2.7.7.7]
* dnaN (LQF12_00010): DNA polymerase III subunit beta [K02338; EC 2.7.7.7]
* LQF12_16220: replicative DNA helicase [K02314; EC 5.6.2.3]
* dnaG (LQF12_09310): DNA primase [K02316; EC 2.7.7.101]
* LQF12_16240: single-stranded DNA-binding protein [K03111]
* LQF12_05540: single-stranded DNA-binding protein [K03111]
* rnhA (LQF12_14475): ribonuclease HI [K03469; EC 3.1.26.4]
* LQF12_09070: histidine phosphatase family protein [K22316; EC 3.1.26.4, 3.1.3.73]
* LQF12_06090: ribonuclease HII [K03470; EC 3.1.26.4]
* polA (LQF12_07540): DNA polymerase I [K02335; EC 2.7.7.7]
* ligA (LQF12_11270): NAD-dependent DNA ligase LigA [K01972; EC 6.5.1.2]

This pathway is DNA replication - Ruania suaedae.
KEGG pathway rsua03030
Class: Genetic Information Processing > Replication and repair
